# Amino acid metabolism > biosynthesis > glutamate family > glutamate-derived amino acids > arginine > ornithine carbamoyltransferase

Organism: Lupinus albus
Source: MapMan bin assignment (PLAZA 5.0)

Genes assigned to this bin (2):
- Lalb_Chr14g0369401
- Lalb_Chr24g0398901

Identifier: 4.1.1.1.2.2
Parent bin: Amino acid metabolism > biosynthesis > glutamate family > glutamate-derived amino acids > arginine
